L-phenylalanine biosynthesis in Blastococcus mobilis

Class: Amino-acid biosynthesis. Proteins placed by automatic annotation (unreviewed entries).

Sub-pathway: phenylpyruvate from prephenate
Step 1 of 1: prephenate dehydratase (EC 4.2.1.51). Genes: pheA (SAMN06272737_108100, A0A238WM49)
  prephenate + H(+) = 3-phenylpyruvate + CO2 + H2O [RHEA:21648]
